# Ether lipid metabolism - Pseudomonas asgharzadehiana
KEGG pathway pasg00565
Organism: Pseudomonas asgharzadehiana (Prokaryotes > Bacteria > other Gammaproteobacteria > Pseudomonas)
Projected from a reference pathway through KEGG orthologs, so not all of it need apply to this organism.
Class: Metabolism > Lipid metabolism

Reactions
- 1-(1-Alkenyl)-sn-glycero-3-phosphocholine => sn-Glycero-3-phosphocholine. 1-(1-Alkenyl)-sn-glycero-3-phosphocholine + H2O <=> Aldehyde + sn-Glycero-3-phosphocholine (R02745, EC 3.3.2.2). Catalysed by alkenylglycerophosphocholine hydrolase: KSS96_06030.
- sn-Glycero-3-phosphoethanolamine => 1-(1-Alkenyl)-sn-glycero-3-phosphoethanolamine. 1-(1-Alkenyl)-sn-glycero-3-phosphoethanolamine + H2O <=> Aldehyde + sn-Glycero-3-phosphoethanolamine (R03415, EC 3.3.2.2). Catalysed by alkenylglycerophosphocholine hydrolase: KSS96_06030.

Compounds on the reference map, across all species
sn-Glycero-3-phosphocholine; Plasmenylcholine; sn-Glycero-3-phosphoethanolamine; 2-Acetyl-1-alkyl-sn-glycero-3-phosphate; 1-Alkyl-sn-glycerol; 1-Alkyl-2-acylglycerol; Acylglycerone phosphate; 1-Alkenyl-2-acylglycerol; O-Alkylglycerone phosphate; 1-Alkyl-2-acetyl-sn-glycerol; 1-Alkyl-sn-glycero-3-phosphate; 1-Organyl-2-lyso-sn-glycero-3-phosphocholine; 1-O-Alkyl-2-acetyl-3-acyl-sn-glycerol; 1-Alkyl-2-acylglycerophosphoethanolamine; 1-(1-Alkenyl)-sn-glycero-3-phosphocholine; 2-Acetyl-1-alkyl-sn-glycero-3-phosphocholine; 1-(1-Alkenyl)-sn-glycero-3-phosphoethanolamine; O-1-Alk-1-enyl-2-acyl-sn-glycero-3-phosphoethanolamine; 1-Radyl-2-acyl-sn-glycero-3-phosphocholine; 2-Acyl-1-alkyl-sn-glycero-3-phosphate; 1-(1-Alkenyl)-sn-glycerol; 1-(1-Alkenyl)-sn-glycero-3-phosphate; 2-Acyl-1-(1-alkenyl)-sn-glycero-3-phosphate; Seminolipid; Galactosyl-1-alkyl-2-acylglycerol

Related pathways
- Glycerophospholipid metabolism
